MapMan bin: Protein modification > targeting peptide maturation > mitochondrion > targeting peptid degrading peptidase (PreP)
Species: Saccharum spontaneum
Database: MapMan bin assignment (PLAZA 5.0)
Identifier: 18.11.2.6
Parent bin: Protein modification > targeting peptide maturation > mitochondrion

Genes assigned to this bin (5):
- Sspon.04G0002830-1A
- Sspon.04G0022240-1B
- Sspon.04G0002780-1A
- Sspon.04G0022260-1B
- Sspon.04G0002780-4D
